MapMan bin: RNA biosynthesis > transcriptional regulation
Species: Beta vulgaris
Database: MapMan bin assignment (PLAZA 5.0)
Identifier: 15.5
Parent bin: RNA biosynthesis
Child terms with annotated genes: RNA biosynthesis > transcriptional regulation > C2C2 transcription factor superfamily (55); RNA biosynthesis > transcriptional regulation > transcription factor (E2F) (2); RNA biosynthesis > transcriptional regulation > transcription factor (EIL) (4); RNA biosynthesis > transcriptional regulation > transcription factor (GRAS) (26); RNA biosynthesis > transcriptional regulation > transcription factor (HSF) (16); RNA biosynthesis > transcriptional regulation > transcription factor (MADS/AGL) (43); RNA biosynthesis > transcriptional regulation > transcription factor (C2H2-ZF) (68); RNA biosynthesis > transcriptional regulation > transcription factor (C3H-ZF) (34); RNA biosynthesis > transcriptional regulation > transcription factor (NAC) (61); RNA biosynthesis > transcriptional regulation > transcription factor (SBP) (13); RNA biosynthesis > transcriptional regulation > transcription factor (TCP) (14); RNA biosynthesis > transcriptional regulation > MYB  transcription factor superfamily (117); RNA biosynthesis > transcriptional regulation > transcription factor (Trihelix) (20); RNA biosynthesis > transcriptional regulation > transcription factor (TUB) (5); RNA biosynthesis > transcriptional regulation > WRKY transcription factor activity (48); RNA biosynthesis > transcriptional regulation > transcription factor (ARR-B) (7); RNA biosynthesis > transcriptional regulation > transcription factor (AS2/LOB) (26); RNA biosynthesis > transcriptional regulation > transcription factor (ARID) (4); RNA biosynthesis > transcriptional regulation > transcription factor (CAMTA) (4); RNA biosynthesis > transcriptional regulation > transcription factor (ELF3) (3); RNA biosynthesis > transcriptional regulation > transcription factor (GeBP) (2); RNA biosynthesis > transcriptional regulation > transcription factor (PHD) (5); RNA biosynthesis > transcriptional regulation > Homeobox  transcription factor superfamily (65); RNA biosynthesis > transcriptional regulation > transcription factor (bHLH) (113); RNA biosynthesis > transcriptional regulation > transcription factor (S1Fa) (1); RNA biosynthesis > transcriptional regulation > transcription factor (BBR/BPC) (4); RNA biosynthesis > transcriptional regulation > transcription factor (BSD) (5); RNA biosynthesis > transcriptional regulation > transcription factor (VOZ) (2); RNA biosynthesis > transcriptional regulation > transcription factor (OFP) (11); RNA biosynthesis > transcriptional regulation > phosphatase-type transcription factor (DBP) (4); RNA biosynthesis > transcriptional regulation > transcription factor (BZR) (5); RNA biosynthesis > transcriptional regulation > transcription factor (LFY) (1); RNA biosynthesis > transcriptional regulation > transcription factor (LIM) (5); RNA biosynthesis > transcriptional regulation > bZIP  transcription factor superfamily (53); RNA biosynthesis > transcriptional regulation > transcription factor (HRT) (1); RNA biosynthesis > transcriptional regulation > transcription factor (PLATZ) (8); RNA biosynthesis > transcriptional regulation > transcription factor (ULT) (1); RNA biosynthesis > transcriptional regulation > transcription factor (TIFY) (6); RNA biosynthesis > transcriptional regulation > transcription factor (FRS/FRF) (106); RNA biosynthesis > transcriptional regulation > transcription factor (SRS) (4); RNA biosynthesis > transcriptional regulation > transcription factor (SAP) (1); RNA biosynthesis > transcriptional regulation > transcription factor (HUA2) (2); RNA biosynthesis > transcriptional regulation > transcription factor (DPB3) (2); RNA biosynthesis > transcriptional regulation > NF-Y transcription factor complex (17); RNA biosynthesis > transcriptional regulation > B3  transcription factor superfamily (43); RNA biosynthesis > transcriptional regulation > GRF-GIF transcription factor complex (12); RNA biosynthesis > transcriptional regulation > transcriptional repression (22); RNA biosynthesis > transcriptional regulation > transcriptional co-activator (BET/GTE) (6); RNA biosynthesis > transcriptional regulation > transcriptional co-activator (P15) (3); RNA biosynthesis > transcriptional regulation > transcriptional co-regulator (Pirin) (2); RNA biosynthesis > transcriptional regulation > NIN-like  transcription factor superfamily (6); RNA biosynthesis > transcriptional regulation > AP2/ERF  transcription factor superfamily (80); RNA biosynthesis > transcriptional regulation > AHL transcription factor superfamily (17); RNA biosynthesis > transcriptional regulation > transcription factor (TCX/CPP) (4)

RNA biosynthesis > transcriptional regulation > C2C2 transcription factor superfamily (55):
EL10Ac1g00234, EL10Ac1g00493, EL10Ac1g00497, EL10Ac1g00847, EL10Ac1g01485, EL10Ac1g01487, EL10Ac2g02435, EL10Ac2g02993, EL10Ac2g03883, EL10Ac2g04003, EL10Ac2g04397, EL10Ac2g04726, EL10Ac3g04929, EL10Ac3g05984, EL10Ac4g08416, EL10Ac4g09843, EL10Ac5g10742, EL10Ac5g11029, EL10Ac5g11191, EL10Ac5g11690, EL10Ac5g11861, EL10Ac5g12284, EL10Ac5g12466, EL10Ac5g13007, EL10Ac6g13222,
EL10Ac6g13579, EL10Ac6g13704, EL10Ac6g14281, EL10Ac6g14404, EL10Ac6g14415, EL10Ac6g15025, EL10Ac6g15145, EL10Ac7g15907, EL10Ac7g15998, EL10Ac7g15999, EL10Ac7g16274, EL10Ac7g16992, EL10Ac7g17393, EL10Ac7g17612, EL10Ac7g18179, EL10Ac8g18260, EL10Ac8g18683, EL10Ac8g20332, EL10Ac8g20410, EL10Ac8g20413, EL10Ac8g20598, EL10Ac9g20662, EL10Ac9g21104, EL10Ac9g21638, EL10Ac9g21650,
EL10Ac9g21668, EL10Ac9g22059, EL10Ac9g22099, EL10Ac9g22418, EL10As8g23860

RNA biosynthesis > transcriptional regulation > transcription factor (E2F) (2):
EL10Ac5g10837, EL10Ac7g16319

RNA biosynthesis > transcriptional regulation > transcription factor (EIL) (4):
EL10Ac9g22359, EL10Ac4g10373, EL10Ac4g08800, EL10Ac8g18421

RNA biosynthesis > transcriptional regulation > transcription factor (GRAS) (26):
EL10Ac5g12734, EL10Ac4g08001, EL10Ac7g16039, EL10Ac7g16041, EL10Ac6g14186, EL10Ac2g03815, EL10Ac6g15619, EL10Ac9g22732, EL10Ac9g21187, EL10Ac7g16037, EL10Ac6g14911, EL10Ac9g22078, EL10Ac4g10176, EL10Ac8g20229, EL10Ac8g18575, EL10Ac7g16038, EL10Ac3g05439, EL10Ac7g16040, EL10Ac3g06018, EL10Ac4g07616, EL10Ac1g01439, EL10Ac5g13052, EL10Ac6g15569, EL10Ac1g00066, EL10Ac6g15641,
EL10Ac2g04731

RNA biosynthesis > transcriptional regulation > transcription factor (HSF) (16):
EL10Ac2g03834, EL10Ac3g05062, EL10Ac3g05713, EL10Ac3g05952, EL10Ac3g07102, EL10Ac3g07447, EL10Ac4g08108, EL10Ac4g10098, EL10Ac5g10494, EL10Ac5g12046, EL10Ac5g12749, EL10Ac6g15747, EL10Ac7g16993, EL10Ac8g18499, EL10Ac8g19184, EL10Ac8g19881

RNA biosynthesis > transcriptional regulation > transcription factor (MADS/AGL) (43):
EL10Ac2g04380, EL10Ac1g01347, EL10Ac1g00953, EL10Ac3g05289, EL10Ac4g09656, EL10Ac7g16081, EL10Ac9g21413, EL10As10g23977, EL10Ac3g07106, EL10Ac6g15068, EL10Ac6g15210, EL10Ac4g09867, EL10Ac9g22116, EL10Ac9g21519, EL10Ac4g09431, EL10Ac2g04445, EL10Ac1g00684, EL10Ac5g12708, EL10Ac1g00563, EL10Ac1g00469, EL10Ac5g11176, EL10Ac6g14703, EL10Ac1g01651, EL10Ac9g22168, EL10Ac8g19848,
EL10Ac4g09657, EL10Ac9g22117, EL10Ac5g11033, EL10Ac1g00683, EL10Ac6g13529, EL10Ac6g13528, EL10Ac2g04444, EL10Ac9g22075, EL10Ac6g13229, EL10Ac1g01057, EL10Ac1g00473, EL10Ac9g21518, EL10Ac6g13312, EL10Ac6g13143, EL10Ac1g00949, EL10Ac3g07467, EL10Ac1g01348, EL10Ac4g07609

RNA biosynthesis > transcriptional regulation > transcription factor (C2H2-ZF) (68):
EL10Ac7g17799, EL10Ac7g15811, EL10Ac6g15723, EL10Ac6g14469, EL10Ac5g12131, EL10Ac3g05847, EL10Ac3g05840, EL10Ac3g06872, EL10Ac7g16140, EL10Ac5g13021, EL10Ac5g10493, EL10Ac6g14917, EL10Ac6g13753, EL10Ac8g19493, EL10Ac3g07011, EL10Ac7g16348, EL10Ac9g22632, EL10As5g23580, EL10Ac7g15966, EL10Ac6g14353, EL10Ac7g16681, EL10As1g23120, EL10Ac1g00019, EL10Ac1g00831, EL10Ac2g03441,
EL10Ac9g22253, EL10Ac9g22629, EL10Ac2g02711, EL10Ac4g09966, EL10Ac1g01192, EL10Ac6g15399, EL10Ac4g10054, EL10Ac6g15345, EL10Ac3g05599, EL10Ac9g22362, EL10Ac9g21244, EL10Ac1g00068, EL10Ac4g09540, EL10Ac1g02293, EL10Ac6g15679, EL10Ac5g11103, EL10Ac6g14971, EL10Ac4g08054, EL10Ac9g22636, EL10Ac9g20826, EL10Ac8g20443, EL10Ac7g16136, EL10Ac2g03854, EL10Ac3g05906, EL10Ac9g22224,
EL10As6g23696, EL10Ac7g16535, EL10Ac7g18071, EL10Ac8g19384, EL10Ac2g04137, EL10Ac4g10296, EL10Ac9g22634, EL10Ac9g22625, EL10Ac2g03109, EL10Ac6g15721, EL10Ac2g04703, EL10Ac1g01771, EL10Ac2g03442, EL10Ac2g04317, EL10Ac4g07993, EL10Ac6g15117, EL10Ac1g00833, EL10Ac3g05904

RNA biosynthesis > transcriptional regulation > transcription factor (C3H-ZF) (34):
EL10Ac4g09976, EL10Ac2g02890, EL10Ac2g02454, EL10Ac8g20422, EL10Ac3g05051, EL10Ac4g07612, EL10Ac8g18933, EL10Ac3g06583, EL10As8g23840, EL10Ac8g19187, EL10Ac8g18934, EL10Ac8g18932, EL10Ac2g04521, EL10Ac7g18057, EL10Ac8g18930, EL10Ac7g17428, EL10Ac9g20653, EL10Ac3g06925, EL10Ac9g22502, EL10Ac9g22822, EL10Ac9g21936, EL10Ac1g00971, EL10Ac4g09168, EL10Ac7g17330, EL10Ac8g19209,
EL10Ac6g14280, EL10Ac6g15275, EL10Ac3g05725, EL10Ac5g12613, EL10Ac4g10329, EL10Ac4g10210, EL10Ac2g03339, EL10Ac8g18935, EL10Ac1g02255

RNA biosynthesis > transcriptional regulation > transcription factor (NAC) (61):
EL10Ac1g00081, EL10Ac1g00168, EL10Ac1g00194, EL10Ac1g01507, EL10Ac1g01508, EL10Ac1g01892, EL10Ac1g02259, EL10Ac2g02925, EL10Ac2g02976, EL10Ac2g03334, EL10Ac2g03712, EL10Ac2g03967, EL10Ac3g05150, EL10Ac3g05831, EL10Ac4g08096, EL10Ac4g08102, EL10Ac4g08242, EL10Ac4g08527, EL10Ac4g08529, EL10Ac4g08555, EL10Ac4g08623, EL10Ac4g08930, EL10Ac4g08934, EL10Ac4g09592, EL10Ac4g09679,
EL10Ac5g11046, EL10Ac5g11071, EL10Ac5g12170, EL10Ac5g12407, EL10Ac5g13004, EL10Ac6g13197, EL10Ac6g13242, EL10Ac6g13572, EL10Ac6g13957, EL10Ac6g14495, EL10Ac6g14975, EL10Ac6g14976, EL10Ac6g14977, EL10Ac6g14991, EL10Ac7g16201, EL10Ac7g16204, EL10Ac7g16206, EL10Ac7g16207, EL10Ac7g16211, EL10Ac7g16213, EL10Ac7g16215, EL10Ac7g16877, EL10Ac7g17322, EL10Ac8g18350, EL10Ac8g19197,
EL10Ac8g19332, EL10Ac8g20307, EL10Ac8g20444, EL10Ac9g20822, EL10Ac9g21279, EL10Ac9g21427, EL10Ac9g22928, EL10As5g23484, EL10As7g23756, EL10As8g23843, EL10As9g23928

RNA biosynthesis > transcriptional regulation > transcription factor (SBP) (13):
EL10Ac6g15026, EL10Ac5g10644, EL10Ac6g13531, EL10Ac4g08220, EL10Ac3g06940, EL10Ac1g00815, EL10Ac3g06527, EL10Ac3g06264, EL10Ac8g20416, EL10Ac4g09048, EL10Ac6g13514, EL10Ac5g11173, EL10Ac6g15434

RNA biosynthesis > transcriptional regulation > transcription factor (TCP) (14):
EL10Ac2g04612, EL10Ac3g05735, EL10Ac5g10982, EL10Ac5g11150, EL10Ac5g11248, EL10Ac6g13184, EL10Ac6g13542, EL10Ac6g14508, EL10Ac6g15439, EL10Ac7g16558, EL10Ac8g19637, EL10Ac8g20487, EL10Ac9g20864, EL10Ac9g22977

RNA biosynthesis > transcriptional regulation > MYB  transcription factor superfamily (117):
EL10Ac1g00104, EL10Ac1g00142, EL10Ac1g00171, EL10Ac1g00237, EL10Ac1g00364, EL10Ac1g00472, EL10Ac1g00539, EL10Ac1g00993, EL10Ac1g01199, EL10Ac1g01438, EL10Ac1g01753, EL10Ac1g02338, EL10Ac2g02660, EL10Ac2g02906, EL10Ac2g03003, EL10Ac2g03110, EL10Ac2g03675, EL10Ac2g03749, EL10Ac2g03953, EL10Ac2g04070, EL10Ac2g04153, EL10Ac2g04325, EL10Ac2g04446, EL10Ac2g04604, EL10Ac2g04760,
EL10Ac2g04784, EL10Ac2g04858, EL10Ac3g05007, EL10Ac3g05058, EL10Ac3g05411, EL10Ac3g05647, EL10Ac3g05652, EL10Ac3g05653, EL10Ac3g05884, EL10Ac3g06093, EL10Ac3g06295, EL10Ac3g06708, EL10Ac3g06934, EL10Ac3g06975, EL10Ac3g07372, EL10Ac3g07383, EL10Ac3g07400, EL10Ac4g07500, EL10Ac4g07789, EL10Ac4g08693, EL10Ac4g08920, EL10Ac4g08983, EL10Ac4g08989, EL10Ac4g09038, EL10Ac4g09579,
EL10Ac4g10053, EL10Ac4g10258, EL10Ac4g10274, EL10Ac4g10378, EL10Ac5g10401, EL10Ac5g10671, EL10Ac5g10745, EL10Ac5g10870, EL10Ac5g10890, EL10Ac5g11011, EL10Ac5g11590, EL10Ac5g11673, EL10Ac5g11684, EL10Ac5g12020, EL10Ac5g12061, EL10Ac5g12070, EL10Ac5g12185, EL10Ac5g12337, EL10Ac5g12358, EL10Ac5g12519, EL10Ac5g12752, EL10Ac5g12985, EL10Ac6g13088, EL10Ac6g13174, EL10Ac6g13225,
EL10Ac6g14369, EL10Ac6g14468, EL10Ac6g15033, EL10Ac6g15034, EL10Ac6g15116, EL10Ac6g15223, EL10Ac6g15394, EL10Ac6g15549, EL10Ac6g15577, EL10Ac6g15689, EL10Ac7g15962, EL10Ac7g16121, EL10Ac7g16363, EL10Ac7g16365, EL10Ac7g16619, EL10Ac7g16641, EL10Ac7g16668, EL10Ac7g17027, EL10Ac7g17333, EL10Ac7g17668, EL10Ac7g18107, EL10Ac8g18270, EL10Ac8g18337, EL10Ac8g18569, EL10Ac8g19112,
EL10Ac8g20040, EL10Ac8g20041, EL10Ac8g20277, EL10Ac8g20545, EL10Ac8g20546, EL10Ac9g20816, EL10Ac9g21209, EL10Ac9g21394, EL10Ac9g21714, EL10Ac9g21720, EL10Ac9g21820, EL10Ac9g22277, EL10As12g23998, EL10As14g24089, EL10As1g23101, EL10As5g23501, EL10As5g23599

RNA biosynthesis > transcriptional regulation > transcription factor (Trihelix) (20):
EL10Ac1g01540, EL10Ac2g02788, EL10Ac2g04862, EL10Ac4g09109, EL10Ac4g09110, EL10Ac5g11892, EL10Ac5g12265, EL10Ac5g12552, EL10Ac6g13424, EL10Ac6g15252, EL10Ac7g16453, EL10Ac7g16766, EL10Ac7g16982, EL10Ac7g17847, EL10Ac8g18514, EL10Ac8g20261, EL10Ac8g20595, EL10Ac9g20942, EL10Ac9g21782, EL10Ac9g21997

RNA biosynthesis > transcriptional regulation > transcription factor (TUB) (5):
EL10Ac1g01548, EL10Ac8g19413, EL10Ac6g15547, EL10Ac4g08350, EL10Ac7g17387

RNA biosynthesis > transcriptional regulation > WRKY transcription factor activity (48):
EL10Ac4g09969, EL10Ac8g20393, EL10Ac2g02415, EL10Ac2g04117, EL10Ac3g05406, EL10Ac6g15704, EL10Ac5g10454, EL10Ac9g22733, EL10As1g23086, EL10Ac1g00752, EL10Ac2g03029, EL10Ac1g00352, EL10Ac6g14970, EL10Ac7g15877, EL10Ac5g12898, EL10Ac1g00299, EL10Ac5g10955, EL10As1g23085, EL10Ac6g13160, EL10Ac1g00357, EL10Ac4g09965, EL10Ac6g13397, EL10Ac4g07618, EL10Ac7g17111, EL10Ac5g12839,
EL10Ac9g22209, EL10Ac8g20562, EL10Ac4g09086, EL10Ac8g20094, EL10Ac1g01161, EL10As5g23563, EL10As7g23779, EL10Ac8g19648, EL10Ac5g12835, EL10Ac2g04110, EL10Ac2g02657, EL10Ac7g16790, EL10Ac9g20986, EL10Ac3g05345, EL10Ac4g08197, EL10Ac6g13276, EL10Ac6g15219, EL10Ac8g19770, EL10Ac2g03810, EL10Ac6g13535, EL10Ac3g05528, EL10Ac2g02946, EL10As5g23541

RNA biosynthesis > transcriptional regulation > transcription factor (ARR-B) (7):
EL10Ac2g04136, EL10Ac2g04717, EL10Ac3g04931, EL10Ac3g05688, EL10Ac7g17592, EL10Ac8g18844, EL10As2g23241

RNA biosynthesis > transcriptional regulation > transcription factor (AS2/LOB) (26):
EL10Ac5g10684, EL10Ac5g10423, EL10Ac8g18688, EL10Ac2g03864, EL10Ac2g04271, EL10Ac8g18320, EL10Ac4g09509, EL10Ac5g10919, EL10Ac4g10046, EL10Ac2g04572, EL10Ac2g03285, EL10Ac7g16344, EL10Ac9g22428, EL10Ac3g05689, EL10Ac2g04895, EL10Ac1g00904, EL10Ac2g04710, EL10Ac2g04863, EL10Ac1g00905, EL10Ac7g15906, EL10Ac6g15640, EL10Ac5g10424, EL10Ac6g14403, EL10Ac7g15861, EL10Ac2g03560,
EL10Ac7g18172

RNA biosynthesis > transcriptional regulation > transcription factor (ARID) (4):
EL10Ac1g00395, EL10Ac1g01082, EL10Ac5g12799, EL10Ac7g18044

RNA biosynthesis > transcriptional regulation > transcription factor (CAMTA) (4):
EL10Ac3g05455, EL10Ac6g13523, EL10Ac6g15113, EL10Ac9g21479

RNA biosynthesis > transcriptional regulation > transcription factor (ELF3) (3):
EL10Ac2g03948, EL10Ac9g21158, EL10Ac9g21159

RNA biosynthesis > transcriptional regulation > transcription factor (GeBP) (2):
EL10Ac4g09191, EL10As6g23704

RNA biosynthesis > transcriptional regulation > transcription factor (PHD) (5):
EL10Ac4g09712, EL10Ac4g09733, EL10Ac4g10179, EL10Ac9g20685, EL10Ac9g21057

RNA biosynthesis > transcriptional regulation > Homeobox  transcription factor superfamily (65):
EL10Ac4g10153, EL10Ac7g16759, EL10Ac2g04794, EL10Ac5g12025, EL10Ac9g22564, EL10Ac6g13206, EL10Ac4g09730, EL10Ac7g17654, EL10Ac7g15931, EL10Ac1g02334, EL10Ac2g02991, EL10Ac9g22031, EL10Ac8g20447, EL10Ac5g12332, EL10Ac6g15551, EL10Ac5g12711, EL10As7g23761, EL10Ac3g06895, EL10Ac1g01100, EL10Ac9g22528, EL10Ac9g22097, EL10Ac2g02990, EL10Ac6g14947, EL10Ac7g15994, EL10Ac6g15475,
EL10Ac4g10128, EL10Ac2g02562, EL10Ac8g20128, EL10Ac4g09093, EL10Ac2g02982, EL10Ac2g04680, EL10Ac5g10942, EL10Ac8g20004, EL10Ac1g00603, EL10Ac5g12426, EL10Ac6g14867, EL10Ac2g04154, EL10Ac7g17149, EL10Ac5g12812, EL10Ac1g00783, EL10Ac6g13972, EL10Ac6g14795, EL10Ac2g04000, EL10Ac2g02988, EL10Ac7g16294, EL10Ac5g12972, EL10Ac6g14709, EL10Ac6g13144, EL10Ac8g20466, EL10Ac4g10133,
EL10Ac3g05517, EL10As13g24064, EL10Ac3g05718, EL10Ac6g13714, EL10Ac6g15053, EL10Ac3g05205, EL10Ac1g00511, EL10Ac2g02609, EL10Ac2g03900, EL10Ac9g22861, EL10Ac4g10134, EL10Ac4g10157, EL10Ac5g11720, EL10Ac7g17517, EL10Ac5g10614

RNA biosynthesis > transcriptional regulation > transcription factor (bHLH) (113):
EL10Ac9g22143 EL10Ac7g17044 EL10Ac8g20390 EL10Ac3g05525 EL10Ac6g15217 EL10Ac1g02392 EL10As7g23747 EL10Ac7g17962 EL10Ac3g05757 EL10As8g23900 EL10Ac5g11457 EL10Ac6g14580 EL10Ac8g19192 EL10Ac3g06085 EL10Ac4g09313 EL10Ac2g04431 EL10Ac3g05756 EL10Ac8g19291 EL10Ac4g09473 EL10As7g23743 EL10Ac5g12117 EL10Ac9g21165 EL10Ac1g00672 EL10Ac3g07221 EL10Ac3g06978
EL10Ac4g09031 EL10Ac3g05346 EL10Ac3g06800 EL10Ac3g07488 EL10Ac9g22142 EL10Ac6g13680 EL10Ac1g00126 EL10Ac6g13292 EL10Ac3g04978 EL10Ac6g14657 EL10Ac5g10878 EL10Ac5g10435 EL10Ac3g07254 EL10Ac9g22260 EL10Ac2g04474 EL10Ac3g06983 EL10Ac8g18436 EL10Ac9g21441 EL10Ac4g10307 EL10Ac5g10436 EL10Ac5g12420 EL10Ac3g05755 EL10Ac3g07220 EL10Ac9g21584 EL10Ac5g10769
EL10Ac6g14666 EL10Ac8g19238 EL10Ac4g08030 EL10As6g23659 EL10Ac9g22622 EL10Ac5g12090 EL10Ac4g09570 EL10Ac7g17818 EL10Ac8g19952 EL10Ac4g07986 EL10Ac5g10623 EL10Ac6g13290 EL10Ac6g14374 EL10Ac6g13293 EL10Ac6g13581 EL10As5g23562 EL10Ac8g18870 EL10Ac7g16410 EL10Ac1g00181 EL10Ac5g11301 EL10Ac9g22052 EL10Ac5g12680 EL10Ac1g00826 EL10Ac3g06367 EL10Ac1g01104
EL10Ac3g04979 EL10Ac3g07224 EL10Ac5g11088 EL10Ac5g12386 EL10Ac8g20513 EL10As3g23338 EL10Ac6g14503 EL10Ac6g15276 EL10Ac1g02240 EL10Ac1g02345 EL10Ac5g10968 EL10Ac1g00203 EL10Ac9g21713 EL10Ac9g21368 EL10Ac5g12422 EL10Ac6g13294 EL10Ac5g10470 EL10Ac8g19378 EL10Ac6g14042 EL10Ac1g01126 EL10Ac9g22086 EL10Ac6g15728 EL10Ac3g07420 EL10Ac6g13114 EL10Ac1g00253
EL10Ac8g20391 EL10Ac5g11196 EL10Ac5g11322 EL10As5g23565 EL10Ac7g17227 EL10Ac6g13391 EL10Ac2g04857 EL10Ac3g04980 EL10Ac5g10975 EL10Ac3g05030 EL10Ac2g02965 EL10Ac4g09142 EL10Ac3g07228

RNA biosynthesis > transcriptional regulation > transcription factor (S1Fa) (1):
EL10Ac9g22481

RNA biosynthesis > transcriptional regulation > transcription factor (BBR/BPC) (4):
EL10Ac1g00451 EL10Ac5g11980 EL10Ac6g14031 EL10Ac9g21622

RNA biosynthesis > transcriptional regulation > transcription factor (BSD) (5):
EL10Ac6g15603, EL10Ac5g11193, EL10Ac1g02356, EL10Ac8g18731, EL10Ac4g09103

RNA biosynthesis > transcriptional regulation > transcription factor (VOZ) (2):
EL10Ac8g20452, EL10Ac9g20844

RNA biosynthesis > transcriptional regulation > transcription factor (OFP) (11):
EL10Ac5g10552, EL10Ac7g16817, EL10Ac8g20135, EL10Ac7g16321, EL10Ac9g22001, EL10Ac7g15855, EL10Ac7g17069, EL10Ac8g18493, EL10Ac4g08704, EL10Ac6g14923, EL10Ac8g19886

RNA biosynthesis > transcriptional regulation > phosphatase-type transcription factor (DBP) (4):
EL10Ac1g01909, EL10Ac8g18808, EL10Ac2g02558, EL10As5g23588

RNA biosynthesis > transcriptional regulation > transcription factor (BZR) (5):
EL10Ac6g14904, EL10Ac5g12603, EL10Ac4g08392, EL10Ac8g19877, EL10Ac5g12492

RNA biosynthesis > transcriptional regulation > transcription factor (LFY) (1):
EL10Ac5g11279

RNA biosynthesis > transcriptional regulation > transcription factor (LIM) (5):
EL10Ac1g00537 EL10Ac1g02372 EL10Ac2g04776 EL10Ac5g10818 EL10Ac5g12771

RNA biosynthesis > transcriptional regulation > bZIP  transcription factor superfamily (53):
EL10Ac2g03702, EL10Ac9g22367, EL10Ac3g07386, EL10As6g23667, EL10Ac4g09670, EL10Ac6g14623, EL10Ac1g02139, EL10Ac6g14710, EL10Ac6g15058, EL10Ac3g05169, EL10Ac3g05360, EL10Ac5g12546, EL10Ac2g02610, EL10Ac3g06956, EL10Ac1g01522, EL10Ac1g00320, EL10Ac8g20053, EL10Ac1g01559, EL10Ac7g15817, EL10Ac7g16952, EL10Ac1g02303, EL10Ac3g05466, EL10Ac9g21614, EL10Ac9g22036, EL10Ac6g15162,
EL10Ac7g15851, EL10Ac3g07239, EL10Ac1g01699, EL10Ac9g21382, EL10Ac1g00452, EL10Ac6g15165, EL10Ac1g00618, EL10Ac4g08820, EL10Ac3g06006, EL10Ac6g14459, EL10As5g23530, EL10Ac3g07185, EL10As8g23897, EL10Ac2g02770, EL10Ac1g01844, EL10Ac2g04647, EL10Ac9g20854, EL10Ac1g00111, EL10Ac8g20585, EL10Ac7g16473, EL10Ac7g16925, EL10Ac2g04403, EL10Ac6g14910, EL10Ac6g14624, EL10Ac4g08299,
EL10Ac3g07277, EL10Ac4g09671, EL10Ac4g09138

RNA biosynthesis > transcriptional regulation > transcription factor (HRT) (1):
EL10Ac8g19309

RNA biosynthesis > transcriptional regulation > transcription factor (PLATZ) (8):
EL10Ac7g16704, EL10Ac5g13016, EL10As3g23335, EL10Ac1g00119, EL10Ac8g18802, EL10Ac2g04245, EL10Ac3g05049, EL10Ac5g12095

RNA biosynthesis > transcriptional regulation > transcription factor (ULT) (1):
EL10Ac4g08081

RNA biosynthesis > transcriptional regulation > transcription factor (TIFY) (6):
EL10Ac8g19504, EL10Ac8g19657, EL10Ac8g19004, EL10Ac7g16441, EL10Ac2g02550, EL10Ac1g02227

RNA biosynthesis > transcriptional regulation > transcription factor (FRS/FRF) (106):
EL10Ac9g21154 EL10As26g24236 EL10Ac5g11772 EL10Ac3g06665 EL10Ac6g13927 EL10Ac4g08657 EL10Ac8g19205 EL10Ac3g05951 EL10Ac9g21789 EL10Ac2g03063 EL10Ac9g20884 EL10Ac2g03825 EL10Ac2g03206 EL10Ac1g01956 EL10As3g23329 EL10Ac4g09061 EL10Ac2g02647 EL10Ac1g01564 EL10Ac5g12499 EL10Ac7g17203 EL10Ac7g16467 EL10Ac5g11586 EL10Ac9g20729 EL10Ac3g06371 EL10Ac9g21943
EL10Ac1g00942 EL10Ac8g19517 EL10Ac7g17754 EL10Ac3g04925 EL10As2g23252 EL10Ac1g01997 EL10Ac7g17614 EL10Ac5g12156 EL10Ac2g03088 EL10Ac6g15511 EL10Ac2g03573 EL10Ac7g15810 EL10Ac9g21079 EL10Ac9g20686 EL10Ac4g08182 EL10Ac3g05736 EL10Ac2g03365 EL10Ac5g11529 EL10Ac3g05972 EL10Ac7g16221 EL10Ac1g01220 EL10Ac5g10594 EL10Ac8g19845 EL10Ac9g21884 EL10Ac6g15718
EL10Ac2g03367 EL10Ac6g15346 EL10As5g23469 EL10Ac5g12088 EL10Ac1g01757 EL10Ac9g22505 EL10Ac9g22452 EL10Ac9g21271 EL10Ac9g22456 EL10Ac8g19696 EL10Ac1g01868 EL10Ac4g08128 EL10Ac8g19823 EL10Ac5g12693 EL10Ac6g13792 EL10Ac4g08568 EL10Ac7g17675 EL10Ac4g08127 EL10Ac6g14847 EL10Ac9g21566 EL10Ac1g01998 EL10Ac9g21561 EL10Ac3g06437 EL10Ac9g22734 EL10Ac1g01376
EL10Ac9g22453 EL10Ac2g03240 EL10Ac4g08992 EL10Ac9g21883 EL10Ac1g01134 EL10Ac3g06581 EL10Ac5g11416 EL10Ac9g20827 EL10Ac6g14532 EL10Ac6g14028 EL10Ac9g20652 EL10Ac7g17556 EL10Ac8g19665 EL10Ac1g00756 EL10Ac6g14806 EL10Ac4g08272 EL10As4g23379 EL10Ac4g07854 EL10Ac9g22684 EL10Ac1g01665 EL10Ac6g13843 EL10Ac4g09892 EL10Ac5g11372 EL10Ac8g19058 EL10Ac1g02190
EL10Ac2g02717 EL10Ac2g03164 EL10Ac2g03205 EL10As4g23455 EL10Ac5g11838 EL10Ac7g17613

RNA biosynthesis > transcriptional regulation > transcription factor (SRS) (4):
EL10Ac1g00566, EL10Ac4g10149, EL10Ac9g21674, EL10As8g23869

RNA biosynthesis > transcriptional regulation > transcription factor (SAP) (1):
EL10Ac9g22689

RNA biosynthesis > transcriptional regulation > transcription factor (HUA2) (2):
EL10Ac9g22949, EL10Ac7g17200

RNA biosynthesis > transcriptional regulation > transcription factor (DPB3) (2):
EL10Ac6g13495 EL10Ac9g22498

RNA biosynthesis > transcriptional regulation > NF-Y transcription factor complex (17):
EL10Ac7g17492, EL10Ac4g07563, EL10Ac8g20264, EL10Ac4g09600, EL10Ac5g11403, EL10Ac9g22678, EL10Ac7g17343, EL10Ac8g19140, EL10Ac3g07033, EL10Ac4g08724, EL10Ac7g16393, EL10Ac4g09399, EL10Ac4g10245, EL10Ac3g06402, EL10Ac1g00342, EL10Ac4g09333, EL10Ac2g04334

RNA biosynthesis > transcriptional regulation > B3  transcription factor superfamily (43):
EL10Ac6g13383, EL10Ac9g21833, EL10Ac6g14000, EL10Ac6g15760, EL10Ac4g08957, EL10Ac2g03629, EL10Ac5g12792, EL10Ac2g02424, EL10Ac7g17813, EL10Ac6g14484, EL10Ac8g20616, EL10Ac9g21796, EL10Ac1g00250, EL10Ac7g15850, EL10Ac7g15812, EL10Ac4g09636, EL10Ac5g11300, EL10Ac6g15759, EL10Ac5g12944, EL10Ac4g08916, EL10Ac5g11929, EL10Ac8g20449, EL10Ac4g08899, EL10Ac8g19013, EL10Ac7g16838,
EL10Ac4g08958, EL10Ac9g22485, EL10Ac6g14741, EL10Ac2g03304, EL10Ac1g01749, EL10Ac1g00046, EL10Ac4g09374, EL10Ac1g02262, EL10Ac1g01718, EL10Ac5g11075, EL10Ac6g15604, EL10Ac9g22881, EL10Ac8g18594, EL10Ac7g17567, EL10Ac9g21795, EL10Ac7g17099, EL10Ac7g16612, EL10Ac5g12393

RNA biosynthesis > transcriptional regulation > GRF-GIF transcription factor complex (12):
EL10Ac3g05196, EL10Ac5g12052, EL10Ac1g00933, EL10Ac3g05042, EL10Ac1g00201, EL10Ac7g16969, EL10Ac3g05200, EL10Ac4g09046, EL10Ac6g15596, EL10Ac7g16411, EL10Ac8g19106, EL10Ac5g12410

RNA biosynthesis > transcriptional regulation > transcriptional repression (22):
EL10Ac1g01447, EL10Ac2g02555, EL10Ac2g04233, EL10Ac2g04832, EL10Ac3g05698, EL10Ac3g05872, EL10Ac3g06512, EL10Ac4g09872, EL10Ac5g12730, EL10Ac5g12731, EL10Ac6g15003, EL10Ac7g17827, EL10Ac7g17917, EL10Ac8g18417, EL10Ac8g18428, EL10Ac8g18561, EL10Ac8g18693, EL10Ac8g18704, EL10Ac8g20396, EL10Ac9g20856, EL10Ac9g21540, EL10Ac9g21867

RNA biosynthesis > transcriptional regulation > transcriptional co-activator (BET/GTE) (6):
EL10Ac4g08319, EL10Ac8g19814, EL10Ac9g20871, EL10Ac9g22128, EL10As4g23461, EL10As5g23511

RNA biosynthesis > transcriptional regulation > transcriptional co-activator (P15) (3):
EL10Ac1g00257, EL10Ac4g09624, EL10Ac5g12940

RNA biosynthesis > transcriptional regulation > transcriptional co-regulator (Pirin) (2):
EL10Ac5g11610, EL10Ac4g07634

RNA biosynthesis > transcriptional regulation > NIN-like  transcription factor superfamily (6):
EL10Ac1g01940, EL10Ac3g05267, EL10Ac5g11022, EL10Ac5g12952, EL10Ac6g14107, EL10Ac9g21243

RNA biosynthesis > transcriptional regulation > AP2/ERF  transcription factor superfamily (80):
EL10Ac3g06582 EL10Ac5g12314 EL10Ac4g10015 EL10Ac8g19009 EL10Ac1g01588 EL10Ac7g16479 EL10Ac9g20699 EL10Ac6g15592 EL10Ac6g15604 EL10Ac8g20469 EL10Ac7g15780 EL10Ac3g07023 EL10Ac2g04223 EL10Ac5g12723 EL10Ac2g04142 EL10Ac4g07707 EL10Ac9g21914 EL10Ac8g18901 EL10Ac6g15085 EL10Ac8g20427 EL10Ac3g07485 EL10Ac6g15717 EL10Ac3g05685 EL10Ac3g05354 EL10Ac6g15752
EL10Ac6g14420 EL10Ac5g12792 EL10Ac5g12315 EL10Ac5g11282 EL10Ac4g10300 EL10Ac5g12726 EL10Ac5g12489 EL10Ac3g05025 EL10Ac5g12873 EL10Ac2g03963 EL10Ac1g01253 EL10Ac6g15241 EL10Ac7g17907 EL10Ac6g13894 EL10Ac6g13813 EL10Ac7g16979 EL10Ac5g12488 EL10Ac6g15195 EL10Ac8g18663 EL10Ac7g17571 EL10Ac4g10382 EL10Ac2g04902 EL10Ac1g00315 EL10Ac3g05024 EL10Ac3g05022
EL10Ac6g13307 EL10Ac8g18407 EL10Ac5g10406 EL10Ac1g00251 EL10Ac2g04022 EL10Ac6g15751 EL10Ac5g10407 EL10Ac9g20802 EL10Ac7g16408 EL10Ac2g03544 EL10Ac5g12906 EL10Ac1g02347 EL10Ac6g14484 EL10Ac4g08794 EL10Ac3g06487 EL10Ac8g19010 EL10Ac6g15753 EL10Ac8g18290 EL10Ac2g04860 EL10Ac3g06658 EL10Ac4g08236 EL10Ac6g13610 EL10Ac9g22106 EL10Ac6g15715 EL10Ac3g07099
EL10Ac8g20425 EL10Ac5g12345 EL10Ac1g00802 EL10Ac8g20470 EL10Ac3g06838

RNA biosynthesis > transcriptional regulation > AHL transcription factor superfamily (17):
EL10Ac5g12645 EL10Ac2g04707 EL10Ac5g12636 EL10Ac2g03741 EL10Ac7g17014 EL10Ac1g01872 EL10Ac3g05794 EL10Ac1g00895 EL10Ac1g00909 EL10Ac4g09054 EL10Ac5g12137 EL10Ac5g12132 EL10Ac1g01065 EL10Ac1g01864 EL10Ac5g13080 EL10Ac9g21560 EL10Ac4g09052

RNA biosynthesis > transcriptional regulation > transcription factor (TCX/CPP) (4):
EL10Ac2g02597, EL10Ac2g04052, EL10Ac4g09092, EL10Ac8g18443
